Organism: Capillibacterium thermochitinicola. Proteins placed by automatic annotation (unreviewed entries).

Member: acyl phosphate:glycerol-3-phosphate acyltransferase (EC 2.3.1.275). Genes: plsY (G5B42_08560, A0A8J6I1K8)
  an acyl phosphate + sn-glycerol 3-phosphate = a 1-acyl-sn-glycero-3-phosphate + phosphate [RHEA:34075]
Member: phosphate acyltransferase (EC 2.3.1.274). Genes: plsX (G5B42_04590, A0A8J6HWW8)
  a fatty acyl-[ACP] + phosphate = an acyl phosphate + holo-[ACP] [RHEA:42292]

Pathway: phospholipid metabolism (lipid metabolism) in Capillibacterium thermochitinicola.
